Organism: Roseateles depolymerans KCTC 42856, genome GCF_001483865.1 (Betaproteobacteria); 6 of 6 orthologous groups of one pathway present.

- GdhA, Glutamate dehydrogenase (COG0334; EC 1.4.1.2;EC 1.4.1.4): RD2015_RS13930 (WP_083525634.1, 370 aa), RD2015_RS24130 (WP_058937073.1, 423 aa)
- GlnA, Glutamine synthetase (COG0174; EC 6.3.1.2): RD2015_RS06705 (WP_058934228.1, 472 aa)
- GltB1, Glutamate synthase domain 1 (COG0067; EC 1.4.1.13): RD2015_RS04840 (WP_058937207.1, 1577 aa)
- GltB2, Glutamate synthase domain 2 (COG0069; EC 1.4.1.13): RD2015_RS04840 (WP_058937207.1, 1577 aa)
- GltB3, Glutamate synthase domain 3 (COG0070; EC 1.4.1.13): RD2015_RS04840 (WP_058937207.1, 1577 aa)
- GltD, NADPH-dependent glutamate synthase small chain (COG0493; EC 1.4.1.13): RD2015_RS04845 (WP_058933935.1, 491 aa)

Pathway or system: Glutamine biosynthesis.
